Ct47
Organism: Rattus norvegicus (translated from human by orthology)
Evidence: text mining, prediction, high-throughput screens or automatic expansion of pathway diagrams; not curated as such by hand
Identifier: A0A0G2K8J5

Text-mined or predicted regulation:
Transcription factors without a cited paper, each regulates transcription of Ct47: Hnf4a [PAZAR, DoRothEA confidence D]